A KEGG organism pathway
Organism: Serratia liquefaciens (Prokaryotes > Bacteria > Enterobacteria > Serratia)
Projected from a reference pathway through KEGG orthologs, so not all of it need apply to this organism.
Only part of this genome's gene assignments is listed here.

[Reaction sequence 1]
(1) L-Aspartate => 4-Phospho-L-aspartate. ATP + L-Aspartate <=> ADP + 4-Phospho-L-aspartate (R00480, EC 2.7.2.4). Catalysed by aspartate kinase: M495_22555; bifunctional aspartokinase / homoserine dehydrogenase 1: thrA (M495_02775); bifunctional aspartokinase / homoserine dehydrogenase 2: metL (M495_24010).
(2) 4-Phospho-L-aspartate => L-Aspartate 4-semialdehyde. L-Aspartate 4-semialdehyde + Orthophosphate + NADP+ <=> 4-Phospho-L-aspartate + NADPH + H+ (R02291, EC 1.2.1.11). Catalysed by aspartate-semialdehyde dehydrogenase: M495_23420.
(3) L-Aspartate 4-semialdehyde <=> L-Homoserine. L-Homoserine + NAD+ <=> L-Aspartate 4-semialdehyde + NADH + H+ (R01773, EC 1.1.1.3). Catalysed by bifunctional aspartokinase / homoserine dehydrogenase 1: thrA; bifunctional aspartokinase / homoserine dehydrogenase 2: metL. Alternatively: L-Homoserine + NADP+ <=> L-Aspartate 4-semialdehyde + NADPH + H+ (R01775, EC 1.1.1.3). Catalysed by bifunctional aspartokinase / homoserine dehydrogenase 1: thrA; bifunctional aspartokinase / homoserine dehydrogenase 2: metL.
(4) L-Homoserine => O-Phospho-L-homoserine. ATP + L-Homoserine <=> ADP + O-Phospho-L-homoserine (R01771, EC 2.7.1.39). Catalysed by homoserine kinase: M495_02780.
(5) O-Phospho-L-homoserine => L-Threonine. O-Phospho-L-homoserine + H2O <=> L-Threonine + Orthophosphate (R01466, EC 4.2.3.1). Catalysed by threonine synthase: M495_02785.

[Reaction sequence 2]
(1) 3-Phospho-D-glycerate <=> 3-Phosphonooxypyruvate. 3-Phospho-D-glycerate + NAD+ <=> 3-Phosphonooxypyruvate + NADH + H+ (R01513, EC 1.1.1.95). Catalysed by D-3-phosphoglycerate dehydrogenase / 2-oxoglutarate reductase: M495_12425, M495_20485.
(2) 3-Phosphonooxypyruvate <=> O-Phospho-L-serine. O-Phospho-L-serine + 2-Oxoglutarate <=> 3-Phosphonooxypyruvate + L-Glutamate (R04173, EC 2.6.1.52). Catalysed by phosphoserine aminotransferase: M495_08040.
(3) O-Phospho-L-serine => L-Serine. O-Phospho-L-serine + H2O <=> L-Serine + Orthophosphate (R00582, EC 3.1.3.3). Catalysed by phosphoserine phosphatase: serB (M495_02690).

[Reaction sequence 3]
(1) Choline => Betaine aldehyde. Choline + Acceptor <=> Betaine aldehyde + Reduced acceptor (R01025, EC 1.1.99.1). Catalysed by choline dehydrogenase: M495_07140.
(2) Betaine aldehyde => Betaine. Betaine aldehyde + NAD+ + H2O <=> Betaine + NADH + 2 H+ (R02565, EC 1.2.1.8). Catalysed by betaine-aldehyde dehydrogenase: M495_07135. Alternatively: Betaine aldehyde + NADP+ + H2O <=> Betaine + NADPH + 2 H+ (R02566, EC 1.2.1.8). Catalysed by betaine-aldehyde dehydrogenase: M495_07135.

[Reaction sequence 4]
(1) Glycine + Lipoylprotein <=> [Protein]-S8-aminomethyldihydrolipoyllysine + CO2 (R03425, EC 1.4.4.2). Catalysed by glycine cleavage system P protein (glycine dehydrogenase): M495_20440.
(2) [Protein]-S8-aminomethyldihydrolipoyllysine + Tetrahydrofolate <=> Dihydrolipoylprotein + 5,10-Methylenetetrahydrofolate + Ammonia (R04125, EC 2.1.2.10). Catalysed by glycine cleavage system T protein (aminomethyltransferase): gcvT (M495_20450).
(3) Dihydrolipoylprotein => Lipoylprotein. Dihydrolipoylprotein + NAD+ <=> Lipoylprotein + NADH + H+ (R03815, EC 1.8.1.4). Catalysed by dihydrolipoyl dehydrogenase: M495_20900, M495_23960.
(4) From the substrate of step 2: Glycine + Tetrahydrofolate => Ammonia + 5,10-Methylenetetrahydrofolate. Glycine + Tetrahydrofolate + NAD+ <=> 5,10-Methylenetetrahydrofolate + Ammonia + CO2 + NADH + H+ (R01221, EC 1.4.1.27). Catalysed by glycine cleavage system P protein (glycine dehydrogenase): M495_20440; dihydrolipoyl dehydrogenase: M495_20900, M495_23960; glycine cleavage system T protein (aminomethyltransferase): gcvT; glycine cleavage system H protein: M495_20445.

[Reaction sequence 5]
(1) L-Serine + L-Homocysteine => L-Cystathionine. L-Serine + L-Homocysteine <=> L-Cystathionine + H2O (R01290, EC 4.2.1.22). Catalysed by cystathionine beta-synthase: M495_07685.
(2) L-Cystathionine <=> L-Cysteine. L-Cystathionine + H2O <=> L-Cysteine + Ammonia + 2-Oxobutanoate (R01001, EC 4.4.1.1). Catalysed by cystathionine gamma-lyase: M495_07680.

[Further reactions]
* L-Aspartate 4-semialdehyde => L-2,4-Diaminobutanoate. L-Glutamate + L-Aspartate 4-semialdehyde <=> 2-Oxoglutarate + L-2,4-Diaminobutanoate (R06977, EC 2.6.1.76). Catalysed by diaminobutyrate-2-oxoglutarate transaminase: M495_11990.
* Glycine <=> L-Serine. 5,10-Methylenetetrahydrofolate + Glycine + H2O <=> Tetrahydrofolate + L-Serine (R00945, EC 2.1.2.1). Catalysed by glycine hydroxymethyltransferase: M495_18715.
* L-Serine => Pyruvate. L-Serine <=> Pyruvate + Ammonia (R00220, EC 4.3.1.17, 4.3.1.19). Catalysed by L-serine dehydratase: M495_07700, M495_14120; threonine dehydratase: M495_00035, M495_07745, M495_23820.
* L-2,4-Diaminobutanoate => 1,3-Diaminopropane. L-2,4-Diaminobutanoate <=> 1,3-Diaminopropane + CO2 (R07650, EC 4.1.1.86). Catalysed by L-2,4-diaminobutyrate decarboxylase: M495_11985.
* L-Threonine <=> Glycine. L-Threonine <=> Glycine + Acetaldehyde (R00751, EC 4.1.2.48). Catalysed by threonine aldolase: M495_07870.
* Glycine <=> L-2-Amino-3-oxobutanoic acid. Acetyl-CoA + Glycine <=> CoA + L-2-Amino-3-oxobutanoic acid (R00371, EC 2.3.1.29). Catalysed by glycine C-acetyltransferase: M495_24205.
* Glycine => 5-Aminolevulinate. Succinyl-CoA + Glycine <=> 5-Aminolevulinate + CoA + CO2 (R00830, EC 2.3.1.37). Catalysed by 5-aminolevulinate synthase: M495_08515.
* Glycine <=> L-Allothreonine. L-Allothreonine <=> Glycine + Acetaldehyde (R06171, EC 4.1.2.48). Catalysed by threonine aldolase: M495_07870.
* L-Allothreonine => L-2-Amino-3-oxobutanoic acid. L-Allothreonine + NADP+ <=> L-2-Amino-3-oxobutanoic acid + NADPH + H+ (R10851, EC 1.1.1.381). Catalysed by 3-hydroxy acid dehydrogenase / malonic semialdehyde reductase: M495_11395.
* L-Threonine => 2-Oxobutanoate. L-Threonine <=> 2-Oxobutanoate + Ammonia (R00996, EC 4.3.1.19). Catalysed by threonine dehydratase: M495_00035, M495_07745, M495_23820.
* L-Threonine => L-2-Amino-3-oxobutanoic acid. L-Threonine + NAD+ <=> L-2-Amino-3-oxobutanoic acid + NADH + H+ (R01465, EC 1.1.1.103). Catalysed by threonine 3-dehydrogenase: tdh (M495_24200).
* L-Serine <=> D-Serine (R00589, EC 5.1.1.10). Catalysed by amino-acid racemase: M495_17530.
* D-Serine <=> Pyruvate. D-Serine <=> Pyruvate + Ammonia (R00221, EC 4.3.1.18). Catalysed by D-serine dehydratase: M495_02075, M495_12475.
* L-Serine => L-Cysteine. L-Serine + Hydrogen sulfide <=> L-Cysteine + H2O (R00891, EC 4.2.1.22). Catalysed by cystathionine beta-synthase: M495_07685.
* L-Serine => Phosphatidylserine. CDP-diacylglycerol + L-Serine <=> CMP + Phosphatidylserine (R01800, EC 2.7.8.8). Catalysed by CDP-diacylglycerol---serine O-phosphatidyltransferase: pssA (M495_19520).
* L-Serine => L-Tryptophan. L-Serine + Indoleglycerol phosphate <=> L-Tryptophan + D-Glyceraldehyde 3-phosphate + H2O (R02722, EC 4.2.1.20). Catalysed by tryptophan synthase alpha chain: M495_13380; tryptophan synthase beta chain: M495_13375.
* D-Glycerate <=> Hydroxypyruvate. D-Glycerate + NAD+ <=> Hydroxypyruvate + NADH + H+ (R01388, EC 1.1.1.81). Catalysed by glyoxylate/hydroxypyruvate/2-ketogluconate reductase: M495_00125; glyoxylate/hydroxypyruvate reductase: M495_09340.
* D-Glycerate <=> Hydroxypyruvate. D-Glycerate + NADP+ <=> Hydroxypyruvate + NADPH + H+ (R01392, EC 1.1.1.79, 1.1.1.81). Catalysed by glyoxylate/hydroxypyruvate/2-ketogluconate reductase: M495_00125; glyoxylate/hydroxypyruvate reductase: M495_09340.
* D-Glycerate => 2-Phospho-D-glycerate. D-Glycerate + ATP <=> 2-Phospho-D-glycerate + ADP (R08572, EC 2.7.1.165). Catalysed by glycerate 2-kinase: M495_04955.
* 2-Phospho-D-glycerate <=> 3-Phospho-D-glycerate (R01518, EC 5.4.2.11, 5.4.2.12). Catalysed by 2,3-bisphosphoglycerate-dependent phosphoglycerate mutase: gpmA (M495_05835); 2,3-bisphosphoglycerate-independent phosphoglycerate mutase: M495_24185; 2,3-bisphosphoglycerate-dependent phosphoglycerate mutase: M495_02750.

Name of this pathway: Glycine, serine and threonine metabolism - Serratia liquefaciens
KEGG pathway slq00260
Class: Metabolism > Amino acid metabolism

[Modules complete in this genome]
* Serine biosynthesis, glycerate-3P => serine (M00020)
* Cysteine biosynthesis, homocysteine + serine => cysteine (M00338)
* Threonine biosynthesis, aspartate => homoserine => threonine (M00018)
* Betaine biosynthesis, choline => betaine (M00555)
* Glycine cleavage system (M00621)
